Pathway: SNARE interactions in vesicular transport - Mirounga leonina (Southern elephant seal)
KEGG pathway mlx04130
Organism: Mirounga leonina (Southern elephant seal) (Eukaryotes > Animals > Mammals > Carnivora)
Derived from the reference map by orthology, which does not show that the pathway is active here.
Class: Genetic Information Processing > Folding, sorting and degradation

[Interactions and regulation (reference wiring, genes placed by orthology)]
* VAMP2/VAMP3/117999820 [VAMP3] activates the complex of SNAP23/118011852 [SNAP23] + STX1A group (STX1A, STX1B, STX3, STX2, STX4, 118026195 [STX1B_2_3]).
* VAMP4 activates the complex of SNAP23/118011852 [SNAP23] + STX1A group.
* VAMP4 activates the complex of STX16 + STX6 + VTI1B/VTI1A.
* YKT6 activates the complex of VTI1B/VTI1A + STX8 + STX7.
* BET1L/BET1 activates the complex of SEC22B/118016648 [SEC22] + GOSR2 + STX5.
* SEC22B/118016648 [SEC22] activates the complex of BNIP1 + USE1 + STX18.

[Genes]
* STX1A (117999494): syntaxin-1A isoform X1 [K04560]
* STX1B (117999571): syntaxin-1B [K08486]
* STX3 (118015895): syntaxin-3 [K08486]
* STX2 (118018365): syntaxin-2 isoform X1 [K08486]
* 118026195: syntaxin-3 [K08486]
* STX11 (118000968): syntaxin-11 isoform X1 [K08487]
* STX19 (118017352): syntaxin-19 [K08487]
* STX7 (118000786): syntaxin-7 isoform X1 [K08488]
* STX16 (118024005): syntaxin-16 isoform X1 [K08489]
* STX5 (118015958): syntaxin-5 isoform X1 [K08490]
* STX17 (118017890): syntaxin-17 [K08491]
* STX18 (118010721): syntaxin-18 isoform X1 [K08492]
* VTI1B (118002535): vesicle transport through interaction with t-SNAREs homolog 1B [K08493]
* VTI1A (118026293): vesicle transport through interaction with t-SNAREs homolog 1A isoform X1 [K08493]
* 118010556: LOW QUALITY PROTEIN: Golgi SNAP receptor complex member 1-like [K08495]
* GOSR1 (118025244): Golgi SNAP receptor complex member 1 isoform X1 [K08495]
* GOSR2 (118026171): Golgi SNAP receptor complex member 2 isoform X1 [K08496]
* BNIP1 (118016832): vesicle transport protein SEC20 isoform X1 [K08497]
* STX6 (118014350): syntaxin-6 isoform X1 [K08498]
* STX8 (118000066): syntaxin-8 isoform X1 [K08501]
* BET1L (118016238): BET1-like protein isoform X1 [K08504]
* BET1 (118020770): BET1 homolog [K08504]
* USE1 (118005824): vesicle transport protein USE1 [K08507]
* SNAP23 (118003724): synaptosomal-associated protein 23 isoform X1 [K08508]
* 118011852: synaptosomal-associated protein 23-like [K08508]
* SNAP29 (117999814): synaptosomal-associated protein 29 [K08509]
* VAMP8 (118007913): vesicle-associated membrane protein 8 [K08512]
* VAMP4 (118014476): vesicle-associated membrane protein 4 [K08513]
* 118010399: vesicle-associated membrane protein 714-like [K08515]
* VAMP7 (118014261): vesicle-associated membrane protein 7 [K08515]
* YKT6 (118024494): synaptobrevin homolog YKT6 [K08516]
* SEC22B (118000451): vesicle-trafficking protein SEC22b [K08517]
* 118016648: vesicle-trafficking protein SEC22b-like [K08517]
* STX4 (117999572): syntaxin-4 [K13502]
* VAMP2 (117999901): vesicle-associated membrane protein 2 [K13504]
* 117999820: vesicle-associated membrane protein 3-like [K13505]
* VAMP3 (118020051): vesicle-associated membrane protein 3 [K13505]
